A KEGG organism pathway
Organism: Zobellia galactanivorans (Prokaryotes > Bacteria > Bacteroidota > Zobellia)
The steps and any description are KEGG's general ones. This genome's genes are matched to them by orthology.

Genes
  enoA (ZOBELLIA_2538): Enolase [K01689; EC 4.2.1.11]
  pnpA (ZOBELLIA_768): Polyribonucleotide nucleotidyltransferase [K00962; EC 2.7.7.8]
  ZOBELLIA_103: DEAD/DEAH RNA helicase [K11927; EC 5.6.2.7]
  ZOBELLIA_1066: DEAD/DEAH RNA helicase [K11927; EC 5.6.2.7]
  rhlE (ZOBELLIA_124): RNA helicase RhlE [K11927; EC 5.6.2.7]
  vacB (ZOBELLIA_1699): Ribonuclease R [K12573; EC 3.1.13.1]
  csdA (ZOBELLIA_40): RNA helicase CsdA [K05592; EC 5.6.2.7]
  recQ1 (ZOBELLIA_2049): ATP-dependent DNA helicase RecQ [K03654; EC 5.6.2.4]
  recQ2 (ZOBELLIA_2954): ATP-dependent DNA helicase RecQ [K03654; EC 5.6.2.4]
  ZOBELLIA_3963: ATP-dependent DNA helicase [K03654; EC 5.6.2.4]
  rho (ZOBELLIA_2771): Transcription termination factor Rho [K03628]
  ZOBELLIA_3144: Metal-dependent phosphohydrolase [K18682; EC 3.1.-.-]
  pfkA (ZOBELLIA_3735): 6-Phosphofructokinase, isoenzyme 1 [K00850; EC 2.7.1.11]
  dnaK (ZOBELLIA_4708): Molecular chaperone DnaK [K04043]
  groL (ZOBELLIA_1162): 60 kDa chaperonin [K04077; EC 5.6.1.7]
  ppk1 (ZOBELLIA_498): Polyphosphate kinase 1 [K00937; EC 2.7.4.1]

The pathway described above: RNA degradation - Zobellia galactanivorans
KEGG pathway zga03018
Class: Genetic Information Processing > Folding, sorting and degradation

The correct processing, quality control and turnover of cellular RNA molecules are critical to many aspects in the expression of genetic information. In eukaryotes, two major pathways of mRNA decay exist and both pathways are initiated by poly(A) shortening of the mRNA. In the 5' to 3' pathway, this is followed by decapping which then permits the 5' to 3' exonucleolytic degradation of transcripts. In the 3' to 5' pathway, the exosome, a large multisubunit complex, plays a key role. The exosome exists in archaeal cells, too. In bacteria, endoribonuclease E, a key enzyme involved in RNA decay and processing, organizes a protein complex called degradosome. RNase E or R interacts with the phosphate-dependent exoribonuclease polynucleotide phosphorylase, DEAD-box helicases, and additional factors in the RNA-degrading complex.
